Organism: Utricularia gibba
Source: MapMan bin assignment (PLAZA 5.0)

Protein factor (2):
unitig_32.g10676, unitig_88.g27763

Protein factor (2):
unitig_578.g16292, unitig_44.g31550

Protein factor (1):
unitig_22.g6933

Protein factor (5):
unitig_578.g16618, unitig_85.g27170, unitig_748.g8156, unitig_32.g10953, unitig_85.g27429

MapMan bin: RNA processing > pre-mRNA splicing > U2-type-intron-specific major spliceosome > U4/U6 small nuclear ribonucleoprotein particle (snRNP)
Identifier: 16.2.1.3
Parent bin: RNA processing > pre-mRNA splicing > U2-type-intron-specific major spliceosome
Child terms with annotated genes: RNA processing > pre-mRNA splicing > U2-type-intron-specific major spliceosome > U4/U6 small nuclear ribonucleoprotein particle (snRNP) > protein factor (PRPF3) (2); RNA processing > pre-mRNA splicing > U2-type-intron-specific major spliceosome > U4/U6 small nuclear ribonucleoprotein particle (snRNP) > protein factor (PRPF4) (2); RNA processing > pre-mRNA splicing > U2-type-intron-specific major spliceosome > U4/U6 small nuclear ribonucleoprotein particle (snRNP) > protein factor (PRPF31) (1); RNA processing > pre-mRNA splicing > U2-type-intron-specific major spliceosome > U4/U6 small nuclear ribonucleoprotein particle (snRNP) > protein factor (NHP2L1/SNU13) (5)
